Pathway: Fructose and mannose metabolism - Ruminococcus bovis
KEGG pathway ruj00051
Organism: Ruminococcus bovis (Prokaryotes > Bacteria > Clostridia > Ruminococcus)
Projected from a reference pathway through KEGG orthologs, so not all of it need apply to this organism.
Class: Metabolism > Carbohydrate metabolism

Reactions:
D-Fructose 6-phosphate => D-Fructose 1,6-bisphosphate. ATP + D-Fructose 6-phosphate <=> ADP + D-Fructose 1,6-bisphosphate (R00756, EC 2.7.1.11). Catalysed by 6-phosphofructokinase 1: pfkA (E5Z56_11275); ATP-dependent phosphofructokinase / diphosphate-dependent phosphofructokinase: E5Z56_04515.
D-Fructose 1,6-bisphosphate => D-Fructose 6-phosphate. D-Fructose 1,6-bisphosphate + H2O <=> D-Fructose 6-phosphate + Orthophosphate (R00762, EC 3.1.3.11). Catalysed by fructose-1,6-bisphosphatase III: E5Z56_08070.
D-Fructose 6-phosphate <=> D-Fructose 1,6-bisphosphate. Diphosphate + D-Fructose 6-phosphate <=> Orthophosphate + D-Fructose 1,6-bisphosphate (R00764, EC 2.7.1.90). Catalysed by ATP-dependent phosphofructokinase / diphosphate-dependent phosphofructokinase: E5Z56_04515.
D-Fructose 1,6-bisphosphate <=> D-Glyceraldehyde 3-phosphate. D-Fructose 1,6-bisphosphate <=> Glycerone phosphate + D-Glyceraldehyde 3-phosphate (R01068, EC 4.1.2.13). Catalysed by fructose-bisphosphate aldolase, class II: fba (E5Z56_04930).
D-Glyceraldehyde 3-phosphate <=> Glycerone phosphate (R01015, EC 5.3.1.1). Catalysed by triosephosphate isomerase (TIM): E5Z56_03585.
D-Fructose 1-phosphate <=> Glycerone phosphate + D-Glyceraldehyde (R02568, EC 4.1.2.13). Catalysed by fructose-bisphosphate aldolase, class II: fba.
D-Fructose 1-phosphate => D-Fructose 1,6-bisphosphate. ATP + D-Fructose 1-phosphate <=> ADP + D-Fructose 1,6-bisphosphate (R13203, EC 2.7.1.56). Catalysed by 1-phosphofructokinase: pfkB (E5Z56_00380).
D-Fructose => D-Fructose 1-phosphate. Protein N(pi)-phospho-L-histidine + D-Fructose <=> Protein histidine + D-Fructose 1-phosphate (R03232, EC 2.7.1.202). Catalysed by fructose PTS system EIIBC or EIIC component: E5Z56_00385.
D-Sorbitol <=> D-Fructose. D-Sorbitol + NAD+ <=> D-Fructose + NADH + H+ (R00875, EC 1.1.1.14). Catalysed by L-iditol 2-dehydrogenase: E5Z56_05115.
D-Allose 6-phosphate <=> D-Allulose 6-phosphate (R09030, EC 5.3.1.6). Catalysed by ribose 5-phosphate isomerase B: rpiB (E5Z56_09590).
D-Allulose 6-phosphate <=> D-Fructose 6-phosphate (R09031, EC 5.1.3.-). Catalysed by D-allulose-6-phosphate 3-epimerase: E5Z56_05105.
